A KEGG organism pathway
Organism: Spiroplasma taiwanense (Prokaryotes > Bacteria > Mycoplasmatota > Spiroplasma)
Genes are placed on KEGG's reference pathway by orthology. The organism may not use every step.

Reactions
  di-trans,poly-cis-Undecaprenol => di-trans,poly-cis-Undecaprenyl phosphate. ATP + di-trans,poly-cis-Undecaprenol <=> ADP + di-trans,poly-cis-Undecaprenyl phosphate (R05626, EC 2.7.1.66). Catalysed by undecaprenol kinase: STAIW_v1c08300.
  trans,trans-Farnesyl diphosphate => di-trans,poly-cis-Undecaprenyl diphosphate. trans,trans-Farnesyl diphosphate + 8 Isopentenyl diphosphate <=> di-trans,poly-cis-Undecaprenyl diphosphate + 8 Diphosphate (R06447, EC 2.5.1.31). Catalysed by undecaprenyl diphosphate synthase: uppS (STAIW_v1c08420).

Name of this pathway: Peptidoglycan biosynthesis - Spiroplasma taiwanense
KEGG pathway stai00550
Class: Metabolism > Glycan biosynthesis and metabolism
